Pathway: Nitrotoluene degradation - Pelosinus fermentans
KEGG pathway pft00633
Organism: Pelosinus fermentans (Prokaryotes > Bacteria > other Bacillota > Pelosinus)
Genes are placed on KEGG's reference pathway by orthology. The organism may not use every step.
Class: Metabolism > Xenobiotics biodegradation and metabolism

[Reactions]
- 2,4-Diamino-6-nitrotoluene <=> 2,4-Diamino-6-hydroxylaminotoluene (R08034, EC 1.12.99.6, 1.2.7.4). Catalysed by anaerobic carbon-monoxide dehydrogenase catalytic subunit: JBW_00105, JBW_04289; hydrogenase large subunit: JBW_01906, JBW_03026; hydrogenase small subunit: JBW_01905, JBW_03025.
